Nucleotides and nucleic acids in Acidipropionibacterium thoenii DSM 20276
Subsystem of EMBL GEMs Acidipropionibacterium thoenii DSM 20276, a genome-scale metabolic model of Acidipropionibacterium thoenii DSM 20276. It holds 5 reactions and 1 gene.
The model file names no subsystems; reactions are grouped by the subsystem or pathway that their identifiers have in BiGG, VMH, KEGG or MetaCyc, so a group may be only a fragment of its pathway.

- H2O + 3'-AMP → Adenosine + Phosphate in the cytosol. 3  nucleotidase  3  AMP (EC 3.1.3.6), encoded by WP_051232908.1.
- H2O + 3'-UMP → Phosphate + Uridine in the cytosol. 3  nucleotidase  3  UMP (EC 3.1.3.6), encoded by WP_051232908.1.
- H2O + 3'-cmp → Cytidine + Phosphate in the cytosol. 3  nucleotidase  3  cMP (EC 3.1.3.6), encoded by WP_051232908.1.
- H2O + 3'-GMP → Guanosine + Phosphate in the cytosol. 3  nucleotidase  guanosine 3  phosphate (EC 3.1.3.6), encoded by WP_051232908.1.
- ATP + Deoxycytidine → ADP + DCMP + H+ in the cytosol. Deoxycytidine kinase (EC 2.7.1.145, 2.7.1.213, 2.7.1.74), no gene assigned.